L-isoleucine biosynthesis in Chitinophaga parva

Class: Amino-acid biosynthesis. Proteins placed by automatic annotation (unreviewed entries).

Sub-pathway: 2-oxobutanoate from L-threonine
Step 1 of 1: threonine ammonia-lyase (EC 4.3.1.19). Genes: ilvA (DCC81_12755, A0A2T7BFW1)
  L-threonine = 2-oxobutanoate + NH4(+) [RHEA:22108]

Sub-pathway: L-isoleucine from 2-oxobutanoate
Step 1 of 4: acetolactate synthase (EC 2.2.1.6). Genes: ilvN (DCC81_12745, A0A2T7BFV8), ilvB (DCC81_12740, A0A2T7BFW2)
  2 pyruvate + H(+) = (2S)-2-acetolactate + CO2 [RHEA:25249]
Step 3 of 4: dihydroxy-acid dehydratase (EC 4.2.1.9). Genes: ilvD (DCC81_12735, A0A2T7BFV5)
  (2R)-2,3-dihydroxy-3-methylbutanoate = 3-methyl-2-oxobutanoate + H2O [RHEA:24809]
  (2R,3R)-2,3-dihydroxy-3-methylpentanoate = (S)-3-methyl-2-oxopentanoate + H2O [RHEA:27694]
Step 4 of 4: branched-chain-amino-acid transaminase (EC 2.6.1.42). Genes: DCC81_10895 (A0A2T7BJB1)
  L-leucine + 2-oxoglutarate = 4-methyl-2-oxopentanoate + L-glutamate [RHEA:18321]
  L-valine + 2-oxoglutarate = 3-methyl-2-oxobutanoate + L-glutamate [RHEA:24813]
  L-isoleucine + 2-oxoglutarate = (S)-3-methyl-2-oxopentanoate + L-glutamate [RHEA:24801]
Step 4 of 4: branched-chain-amino-acid transaminase (EC 2.6.1.42). Genes: ilvE (DCC81_12730, A0A2T7BFV9)
  L-isoleucine + 2-oxoglutarate = (S)-3-methyl-2-oxopentanoate + L-glutamate [RHEA:24801]
  L-valine + 2-oxoglutarate = 3-methyl-2-oxobutanoate + L-glutamate [RHEA:24813]
  L-leucine + 2-oxoglutarate = 4-methyl-2-oxopentanoate + L-glutamate [RHEA:18321]

Not placed at a step:
Other members. Genes: ilvC (DCC81_12750, A0A2T7BFV6)
